HTR1B
Organism: Equus caballus
Protein name: 5-hydroxytryptamine receptor 1B

Ligands in cell-cell communication lists:
- S100A10: listed by ConnectomeDB2025; inferred from the human pair; PMID 19211900